MapMan bin: Vesicle trafficking > post-Golgi trafficking > target membrane fusion > membrane fusion complexes > R-type SNARE longin components > YKT6-group component
Species: Solanum lycopersicum
Database: MapMan bin assignment (PLAZA 5.0)
Identifier: 22.3.5.1.5.2
Parent bin: Vesicle trafficking > post-Golgi trafficking > target membrane fusion > membrane fusion complexes > R-type SNARE longin components

Genes assigned to this bin (1):
- LOC101259553 (VAMP-like protein YKT61)
